EMBL GEMs Hymenobacter gelipurpurascens DSM 11116: Methylglyoxal Metabolism
Organism: Hymenobacter gelipurpurascens DSM 11116
4 reactions and 6 genes.
The model file names no subsystems; reactions are grouped by the subsystem or pathway that their identifiers have in BiGG, VMH, KEGG or MetaCyc, so a group may be only a fragment of its pathway.

1. Methylglyoxal synthase (MGSA), EC 4.2.3.3
   Dihydroxyacetone phosphate => Methylglyoxal + Phosphate  (cytosol)
   Genes: WP_088842175.1 (can also be spontaneous)

2. Aldose reductase (methylglyoxal) (ALR2), EC 1.1.1.-
   H+ + Methylglyoxal + NADPH => Acetol + NADP+  (cytosol)
   Genes: WP_088842023.1 or WP_088843798.1

3. Lactoylglutathione lyase (LGTHL), EC 4.4.1.5
   Reduced glutathione + Methylglyoxal => (R)-S-Lactoylglutathione  (cytosol)
   Genes: WP_088845061.1

4. Hydroxyacylglutathione hydrolase (GLYOX), EC 3.1.2.6
   H2O + (R)-S-Lactoylglutathione => Reduced glutathione + H+ + D-Lactate  (cytosol)
   Genes: WP_088843611.1 or WP_088843794.1

Genes: WP_088842023.1, WP_088843798.1, WP_088843611.1, WP_088843794.1, WP_088845061.1, WP_088842175.1